Amino sugar and nucleotide sugar metabolism in Candidatus Pantoea carbekii
Subsystem of KBase model GCF_000478905.1, a genome-scale metabolic model of Candidatus Pantoea carbekii. It holds 5 reactions and 4 genes.
The model file names no subsystems; reactions are grouped by the subsystem or pathway that their identifiers have in BiGG, VMH, KEGG or MetaCyc, so a group may be only a fragment of its pathway.

1. UDP-N-acetylmuramate:NADP+ oxidoreductase (rxn02285_c0), EC 1.1.1.158, 1.3.1.98
   NADP + UDP-MurNAc <=> NADPH + H+ + UDP-N-acetylglucosamine enolpyruvate  (cytosol)
   Genes: HHS_RS00285

2. Phosphoenolpyruvate:UDP-N-acetyl-D-glucosamine 1-carboxyvinyl-transferase (rxn00461_c0), EC 2.5.1.7
   UDP-N-acetylglucosamine + Phosphoenolpyruvate <=> Phosphate + UDP-N-acetylglucosamine enolpyruvate  (cytosol)
   Genes: HHS_RS01850

3. Acetyl-CoA:D-glucosamine-1-phosphate N-acetyltransferase (rxn03638_c0), EC 2.3.1.157
   Acetyl-CoA + D-Glucosamine1-phosphate => CoA + H+ + N-Acetyl-D-glucosamine1-phosphate  (cytosol)
   Genes: HHS_RS00225

4. UTP:N-acetyl-alpha-D-glucosamine-1-phosphate uridylyltransferase (rxn00293_c0), EC 2.7.7.23
   UTP + N-Acetyl-D-glucosamine1-phosphate <=> PPi + UDP-N-acetylglucosamine  (cytosol)
   Genes: HHS_RS00225

5. D-Glucosamine 1-phosphate 1,6-phosphomutase (rxn01485_c0), EC 5.4.2.10
   D-Glucosamine1-phosphate <=> D-Glucosamine phosphate  (cytosol)
   Genes: HHS_RS01890

Genes: HHS_RS00285, HHS_RS01850, HHS_RS00225, HHS_RS01890